One subsystem of Paraburkholderia_fungorum_MAG_07_testmultiplegenomes (TheMEMOLab/SalmonMicrobialGenomeAtlas_SMGA), a genome-scale metabolic model of Paraburkholderia fungorum: 6 reactions and 7 genes.
The model file names no subsystems; reactions are grouped by the subsystem or pathway that their identifiers have in BiGG, VMH, KEGG or MetaCyc, so a group may be only a fragment of its pathway.

1. 3 Phospho 5 adenylyl sulfate 3 phosphohydrolase, EC 3.1.3.7
   H2O + 3'-Phosphoadenylyl sulfate → Phosphate + Adenosine 5'-phosphosulfate  (cytosol)
   Genes: unknown gene

2. AMP sulfite acceptor oxidoreductase adenosine 5 phosphosulfate forming, EC 1.8.99.2
   FADH2 + Adenosine 5'-phosphosulfate → 2 H+ + AMP + FAD + Sulfite  (cytosol)
   Genes: Paraburkholderia_fungorum_MAG_07__testmultiplegenomes.RAST.CDS.1748 and Paraburkholderia_fungorum_MAG_07__testmultiplegenomes.RAST.CDS.1749

3. hydrogen sulfide NADP plus oxidoreductase, EC 1.8.1.2, 1.8.2.2
   3 H+ + 3 NADPH + Sulfite → 3 H2O + 3 NADP+ + Hydrogen sulfide  (cytosol)
   Genes: Paraburkholderia_fungorum_MAG_07__testmultiplegenomes.RAST.CDS.2596

4. thiosulfate cyanide sulfurtranserase, EC 2.8.1.1
   Thiosulfate + Hydrogen cyanide ⇌ H+ + Sulfite + Thiocyanate  (cytosol)
   Genes: Paraburkholderia_fungorum_MAG_07__testmultiplegenomes.RAST.CDS.2369

5. adenosine 3 5 bisphosphate sulfite oxidized thioredoxin oxidoreductase 3 phosphoadenosine 5 phosphosulfate forming, EC 1.8.4.8
   3'-Phosphoadenylyl sulfate + Reduced thioredoxin → H+ + Sulfite + Oxidized thioredoxin + Adenosine 3',5'-bisphosphate  (cytosol)
   Genes: Paraburkholderia_fungorum_MAG_07__testmultiplegenomes.RAST.CDS.2594 or Paraburkholderia_fungorum_MAG_07__testmultiplegenomes.RAST.CDS.8038

6. FMNH2 dependent monooxygenase methanesulfonate, EC 1.14.14.34
   O2 + Methanesulfonate + Reduced FMN → H2O + H+ + FMN + Formaldehyde + Sulfite  (cytosol)
   Genes: Paraburkholderia_fungorum_MAG_07__testmultiplegenomes.RAST.CDS.1458

Subsystem: Sulfur metabolism